Organism: Brassica napus
Source: PlantRegMap (part 1 of 2)
Method: promoter motif matches that lie in conserved elements or pass the FunTFBS conservation filter

Targets with a functional binding site (FunTFBS) (2836):
BnaC03g43800D, BnaC02g18500D, BnaC07g29370D, BnaA03g02810D, BnaC02g14530D, BnaC07g14910D, BnaC02g13920D, BnaA03g55990D, BnaC05g29490D, BnaC03g09380D, BnaA07g19430D, BnaA09g40240D, BnaA07g33710D, BnaA04g25400D, BnaAnng22630D, BnaC02g22810D, BnaA08g25090D, BnaA07g11220D, BnaC07g23780D, BnaC04g02250D, BnaC02g22420D, BnaA07g02330D, BnaA01g36220D, BnaA08g26050D, BnaC06g04290D,
BnaA01g02060D, BnaA03g50870D, BnaA06g22650D, BnaC09g42390D, BnaC08g09910D, BnaC03g54400D, BnaA09g04000D, BnaC09g12680D, BnaC09g43210D, BnaC01g07650D, BNAC09G44780D, BnaC06g14570D, BnaA07g04390D, BnaC03g50950D, BnaC08g35930D, BnaA09g30940D, BnaA04g19890D, BnaA08g00720D, BnaA02g01750D, BnaC09g19590D, BnaA08g00940D, BnaC01g40380D, BnaAnng27340D, BnaC06g27810D, BnaCnng40230D,
BnaA09g17890D, BnaC04g47530D, BNAA02G31980D, BnaA09g01250D, BnaA08g08860D, BnaCnng34980D, BnaA05g28500D, BnaA09g08740D, BnaC03g58350D, BnaA03g03680D, BnaC03g37650D, BnaA09g54030D, BnaC03g52370D, BNAC05G34980D, BnaA03g44030D, BnaC02g43770D, BnaA03g40140D, BnaCnng18590D, BnaA09g03540D, BnaC07g29120D, BnaC06g16020D, BnaCnng02980D, BnaA05g14560D, BnaA09g37530D, BnaC05g18680D,
BnaC02g23470D, BnaA07g20090D, BnaA02g35740D, BnaC09g52660D, BnaA06g30300D, BnaA07g38110D, BnaA10g02300D, BnaC08g45700D, BnaA09g04310D, BnaA04g27570D, BnaC03g73820D, BnaA09g27240D, BnaA09g30900D, BnaAnng06610D, BnaA08g00120D, BnaA06g19280D, BnaC04g01690D, BnaAnng40500D, BnaAnng32850D, BnaA03g46580D, BnaAnng41420D, BnaC04g12360D, BnaA03g33740D, BnaC03g58720D, BnaA10g20670D,
BnaC08g25120D, BnaA09g13790D, BnaA10g11860D, BnaA08g28500D, BnaC07g00360D, BnaC03g43320D, BnaA01g10700D, BnaA05g26290D, BnaA09g56840D, BnaA05g06440D, BnaA07g38380D, BnaA05g22130D, BnaA03g28530D, BnaC05g50410D, BnaA08g09570D, BnaC08g23700D, BnaAnng05550D, BnaA05g10040D, BnaA02g16300D, BnaA09g34250D, BnaA03g33300D, BnaA01g02040D, BnaA08g24550D, BnaC08g35790D, BnaA09g08810D,
BnaAnng09320D, BnaA01g02540D, BnaA08g13140D, BnaC02g35850D, BnaA04g02450D, BnaA10g21900D, BnaC05g44800D, BnaA07g00310D, BnaA04g22770D, BnaC03g12600D, BnaA06g40510D, BnaA05g03660D, BnaC05g17200D, BnaC02g06360D, BnaAnng10160D, BnaC07g50730D, BnaA10g25410D, BnaC01g05460D, BnaC04g13330D, BnaC09g37240D, BnaCnng51130D, BnaC04g46290D, BnaC08g41580D, BnaA05g29830D, BnaC03g14850D,
BnaA06g32510D, BnaC05g46550D, BnaA03g52650D, BnaA02g14690D, BnaC02g18510D, BnaA03g19260D, BnaC09g12560D, BnaCnng28490D, BNACNNG50560D, BnaA10g26770D, BnaC07g37310D, BnaC05g52020D, BnaA09g56730D, BnaA09g47090D, BnaC03g23290D, BnaC07g18240D, BnaC08g18760D, BnaCnng31410D, BnaC09g45930D, BnaA01g14540D, BnaA04g18550D, BnaCnng05470D, BnaC08g02240D, BnaA09g44990D, BnaA05g21310D,
BnaA02g11290D, BnaA07g13360D, BnaAnng04950D, BnaC01g12680D, BnaC02g36570D, BnaA03g00780D, BnaCnng18770D, BnaC03g72550D, BnaA01g10650D, BnaC04g54710D, BnaAnng39590D, BnaC05g06750D, BnaA09g17080D, BnaAnng04390D, BnaC08g19870D, BnaA02g01290D, BnaA01g35180D, BnaA04g07040D, BnaA05g26870D, BnaC08g43930D, BnaA03g30050D, BnaC05g16170D, BnaC09g49690D, BnaA03g19960D, BnaC03g32910D,
BnaA05g30220D, BnaA03g00390D, BnaA07g04010D, BnaA03g42190D, BnaC06g41790D, BnaA07g08800D, BnaA07g37910D, BnaC04g02750D, BnaA02g16820D, BnaCnng17770D, BnaC09g53220D, BnaA09g32420D, BnaA01g12260D, BnaC05g26780D, BnaC03g36690D, BnaC04g31300D, BnaC01g26200D, BnaC04g47540D, BnaA09g40980D, BnaC04g46720D, BnaC04g48620D, BnaC01g04590D, BnaC01g04090D, BnaA01g10290D, BnaAnng08510D,
BnaC03g27970D, BnaA09g06800D, BnaA03g20120D, BnaCnng06330D, BnaA03g26410D, BnaC03g45980D, BnaC05g09350D, BnaA04g09960D, BnaC07g39400D, BnaC07g36010D, BnaUnng00450D, BnaA06g38420D, BnaA09g45000D, BnaC01g40740D, BnaC09g11740D, BnaA04g26130D, BnaC04g25650D, BnaA04g08690D, BnaC09g06210D, BnaC04g46130D, BnaA03g55020D, BnaAnng20290D, BnaA01g06590D, BnaA05g28380D, BnaC08g44710D,
BnaA06g04930D, BnaC05g20040D, BnaA03g32460D, BnaA04g17630D, BnaA06g13130D, BnaC01g12730D, BnaAnng12830D, BnaA06g13120D, BnaC07g33450D, BnaA02g22800D, BnaC03g15380D, BnaA03g28160D, BnaA06g00160D, BnaA06g19190D, BnaC01g07260D, BnaC02g10550D, BnaC03g41990D, BnaC09g31620D, BnaC03g10080D, BnaAnng11150D, BnaA07g17440D, BnaC07g25630D, BnaC09g00260D, BnaA09g35960D, BNAA05G31130D,
BnaA02g23030D, BnaC08g02260D, BnaC02g25420D, BnaA03g41070D, BnaC07g16490D, BnaA03g37810D, BnaC08g06480D, BnaC03g58590D, BnaC08g42740D, BnaA04g20380D, BNACNNG03100D, BnaCnng66990D, BnaC06g19410D, BnaA04g23750D, BnaA01g28880D, BnaCnng13280D, BnaC03g43020D, BnaC03g35310D, BnaC06g39750D, BnaA07g19990D, BnaC08g41830D, BnaC02g18710D, BnaA05g10880D, BnaC01g10610D, BnaC07g44770D,
BnaC06g18050D, BnaA03g02690D, BnaC04g08130D, BnaA09g33390D, BnaC01g28110D, BnaC09g46830D, BnaCnng57260D, BnaAnng27870D, BnaA08g10340D, BnaA08g19720D, BnaA05g22390D, BnaC05g13830D, BnaA10g02390D, BnaA06g40960D, BnaC05g44860D, BnaA07g10960D, BnaC01g33280D, BnaA02g20070D, BnaC04g01050D, BnaA01g23940D, BnaA03g01680D, BnaA03g52870D, BnaC02g33490D, BnaC01g16310D, BnaA02g07580D,
BnaA04g23440D, BnaA03g50860D, BNAC07G34900D, BnaAnng41230D, BnaC09g37430D, BnaA09g21820D, BnaC01g09100D, BnaC05g28970D, BnaC01g15640D, BnaC09g11390D, BnaA06g12590D, BnaA09g38110D, BnaC07g12840D, BnaC08g25570D, BnaA06g26750D, BnaAnng35200D, BnaC03g02700D, BnaC06g11160D, BnaA09g51270D, BnaC02g39240D, BnaC01g35020D, BnaA02g00180D, BnaA07g18850D, BnaC03g28620D, BnaC04g50520D,
BnaC04g06140D, BnaA03g13520D, BnaC07g18980D, BnaCnng02160D, BnaCnng71050D, BnaCnng39150D, BnaC05g20440D, BnaC09g05160D, BnaA06g05090D, BnaC08g06700D, BnaC07g32980D, BnaC01g13000D, BNAC07G21850D, BnaA02g12480D, BnaC08g48080D, BnaA07g34330D, BnaA01g14060D, BnaC09g12480D, BnaA07g32820D, BnaC03g57820D, BnaC03g43550D, BnaC05g13260D, BnaA03g23040D, BnaA03g27370D, BnaA05g15640D,
BnaA05g04780D, BnaC05g23820D, BnaC05g33970D, BnaC07g26090D, BnaA10g07420D, BnaA07g32810D, BnaC09g06300D, BnaC02g43890D, BnaA09g45970D, BnaC02g15740D, BnaA06g26180D, BnaC02g18690D, BnaA02g11300D, BnaA01g14970D, BnaA09g19240D, BnaA10g23760D, BnaA03g32440D, BnaA09g14990D, BnaA03g02900D, BnaA01g13440D, BnaA09g08530D, BnaA03g26830D, BnaC03g35550D, BnaA03g21720D, BnaC04g49280D,
BnaA05g04450D, BnaC03g76350D, BnaC07g06860D, BnaCnng35060D, BnaC06g23360D, BnaA03g42610D, BnaA06g01800D, BnaC01g01720D, BnaA09g42560D, BnaC07g36880D, BnaC02g00520D, BnaA01g32740D, BnaC04g44920D, BnaC02g17540D, BnaC04g25340D, BnaA10g11220D, BnaA07g20670D, BnaC03g13780D, BnaC05g02200D, BnaC06g20040D, BnaA03g44880D, BnaC02g04970D, BnaA10g02980D, BnaC08g01360D, BnaA04g10270D,
BnaA03g23640D, BnaA06g25040D, BnaCnng22410D, BnaC05g16890D, BnaC03g31540D, BnaA02g20650D, BnaUnng04070D, BnaA02g25690D, BnaA02g29030D, BnaCnng20680D, BnaA06g11980D, BnaC09g43570D, BnaC05g12260D, BnaC09g01360D, BnaCnng43650D, BnaAnng35540D, BnaC07g31990D, BnaA06g11650D, BnaC03g19750D, BnaAnng25410D, BnaC04g49290D, BnaA04g06370D, BnaC09g06320D, BnaC02g39930D, BnaC01g08730D,
BnaC09g05950D, BnaA05g20990D, BnaA07g05680D, BnaA06g40290D, BnaC01g38640D, BnaA04g15390D, BnaA10g12340D, BnaC09g30470D, BnaC08g35020D, BnaA03g35410D, BnaC01g01790D, BnaA05g25410D, BnaA01g25030D, BnaA10g15080D, BnaA09g32960D, BnaC09g39670D, BnaC05g27420D, BnaC04g07080D, BnaC07g50570D, BnaC07g01550D, BnaA06g28480D, BnaC07g03610D, BnaC04g14270D, BnaC02g32710D, BnaA08g19250D,
BnaC04g53020D, BnaC02g17470D, BnaC04g44750D, BnaC04g44840D, BnaA06g21120D, BnaC09g40250D, BnaAnng22980D, BnaC03g67920D, BnaA09g05830D, BnaA08g25940D, BnaAnng27940D, BnaA01g18790D, BnaA05g35240D, BnaA04g26010D, BnaC05g03750D, BnaC08g16150D, BnaA04g01140D, BnaA01g31810D, BnaCnng35150D, BnaC06g41290D, BnaC09g09790D, BnaA04g10640D, BnaA05g31240D, BnaA04g10120D, BnaC07g36150D,
BnaC04g50530D, BnaA01g02840D, BnaA04g23120D, BnaA03g47110D, BnaCnng24090D, BnaA03g21540D, BnaA09g07110D, BnaC03g76710D, BnaAnng03220D, BnaC03g11650D, BnaA01g01310D, BnaC08g09480D, BnaA03g44090D, BnaC03g04800D, BnaCnng12290D, BnaC06g21560D, BnaCnng52850D, BnaC05g36300D, BnaCnng03490D, BnaA09g52030D, BnaC05g23930D, BnaA05g05730D, BnaA03g05990D, BnaC03g46780D, BnaC03g48450D,
BnaA02g10010D, BnaA03g55790D, BnaA10g17210D, BnaA05g37160D, BnaC01g34650D, BnaC02g20660D, BnaA09g43240D, BnaC09g12490D, BnaC07g26010D, BnaC07g11450D, BnaC06g25200D, BnaC06g07300D, BnaA01g32530D, BnaAnng12110D, BnaA01g06170D, BnaCnng53110D, BnaA03g16400D, BnaA09g30770D, BnaA09g47900D, BnaA02g05970D, BnaC01g05190D, BNAC06G14220D, BnaC08g39070D, BnaA03g42370D, BnaA06g00210D,
BnaA05g35510D, BnaA03g45330D, BnaC02g13270D, BnaA06g27640D, BnaUnng03240D, BnaA04g13160D, BnaA04g02690D, BnaA06g08090D, BnaC02g28690D, BnaC04g04000D, BNAA06G23310D, BnaAnng39600D, BnaA10g00250D, BnaC07g33710D, BnaA03g56430D, BnaC06g19420D, BnaC08g24170D, BnaA08g14940D, BnaAnng05330D, BnaA08g27950D, BnaA04g09910D, BnaA03g08430D, BnaAnng11280D, BnaC08g35940D, BnaAnng06700D,
BnaA06g35990D, BnaC06g02110D, BNAC04G50660D, BnaC02g20840D, BnaA06g06560D, BnaCnng09190D, BnaA03g26670D, BnaA02g17820D, BnaA02g33540D, BnaA06g29960D, BnaA08g02420D, BnaA08g08100D, BnaA07g11920D, BnaC01g18660D, BnaA05g36490D, BnaCnng51520D, BnaA05g29620D, BnaC04g44490D, BnaA05g07950D, BnaC04g22020D, BnaC06g30310D, BnaA06g26290D, BnaA07g10550D, BnaC03g12590D, BnaC07g21390D,
BnaC02g12220D, BnaA08g07490D, BnaC05g16990D, BnaA01g05190D, BnaAnng34960D, BnaA05g33900D, BnaCnng13710D, BnaA09g03070D, BnaC04g35050D, BnaCnng48780D, BnaC02g14360D, BnaA10g02880D, BnaA07g29180D, BnaCnng61690D, BnaAnng00230D, BnaC03g00290D, BnaC03g21910D, BnaA09g04220D, BnaC06g36040D, BnaC02g12860D, BnaA01g13050D, BnaA01g36390D, BnaA02g05310D, BnaC05g20860D, BnaC07g45310D,
BnaC08g44720D, BnaCnng10320D, BnaA09g02960D, BnaA05g03120D, BnaC03g62900D, BnaA02g08300D, BnaC04g34810D, BnaC03g51870D, BnaA09g33960D, BnaC03g18250D, BnaA04g15940D, BnaC03g76260D, BnaC04g20090D, BnaC04g30940D, BnaC05g41940D, BnaAnng26770D, BnaA03g17990D, BnaA01g18070D, BnaC02g18650D, BnaC03g49900D, BnaA02g16190D, BnaA09g03210D, BnaC08g13910D, BnaC05g09480D, BnaA05g28700D,
BnaA10g14790D, BnaC07g21480D, BnaA04g00310D, BnaC09g48650D, BnaA01g16230D, BnaCnng14280D, BnaC09g08180D, BnaA02g17040D, BnaA07g12040D, BnaA01g11380D, BnaC05g34140D, BnaC08g08450D, BnaC03g63820D, BnaCnng30330D, BnaC05g02290D, BnaCnng78420D, BnaC09g46180D, BNAA04G05780D, BnaC05g01240D, BnaA01g01640D, BnaC03g06160D, BnaC08g32750D, BnaC04g32830D, BnaA02g33700D, BnaA09g11920D,
BnaC07g31220D, BnaC07g28840D, BnaA03g34550D, BnaC04g42760D, BnaC08g45820D, BnaA09g36550D, BnaA04g01130D, BnaA03g19870D, BnaA09g36260D, BnaA06g29330D, BnaC06g43170D, BNAA05G13480D, BnaA04g11920D, BnaC02g04820D, BnaA03g27000D, BnaUnng04280D, BnaC05g43510D, BnaC06g19970D, BNAA05G32070D, BnaC02g47060D, BnaCnng40960D, BnaC08g20770D, BnaCnng45910D, BnaC09g01120D, BnaAnng41860D,
BnaAnng06730D, BnaC03g50020D, BnaC07g48450D, BnaC01g28270D, BnaA07g39060D, BnaC02g06420D, BnaA10g19400D, BnaC01g13420D, BNAC05G12380D, BnaCnng39490D, BnaA06g34400D, BnaA06g39720D, BnaC04g24130D, BnaC09g05510D, BnaC08g28680D, BNAA03G05750D, BnaC09g31740D, BnaC05g13560D, BnaA06g14740D, BnaC03g69030D, BnaA07g22410D, BnaC05g48850D, BnaA08g02130D, BnaC06g20050D, BnaCnng65320D,
BnaCnng41260D, BnaC04g09410D, BnaCnng05200D, BnaA02g23640D, BnaA02g03000D, BnaC05g51810D, BnaA10g05800D, BnaA10g02260D, BnaC06g18740D, BnaC06g34560D, BnaC04g09890D, BnaC03g00810D, BnaC09g11850D, BnaCnng08220D, BnaA03g46240D, BnaC04g45810D, BnaA04g07930D, BnaC09g12740D, BnaC02g41010D, BnaA02g00600D, BnaC04g08950D, BnaC05g41210D, BnaA04g18880D, BnaC01g03890D, BnaCnng15370D,
BNAC08G05180D, BnaA09g23460D, BnaA08g14840D, BnaA01g02930D, BnaAnng08180D, BnaC06g27550D, BnaC02g06250D, BnaAnng00380D, BnaC05g02760D, BnaA01g02970D, BnaA06g12090D, BnaA02g20510D, BNACNNG26830D, BnaC09g06260D, BnaC03g24130D, BnaC07g30820D, BnaC07g00370D, BnaCnng01820D, BnaC09g13590D, BnaA09g06510D, BnaA02g34350D, BnaA09g50110D, BnaA03g51770D, BnaA05g13880D, BnaC03g49660D,
BnaA03g11430D, BnaA01g29460D, BnaC03g05180D, BnaCnng26200D, BnaA07g25240D, BnaA03g38170D, BnaA07g22960D, BnaC04g32270D, BnaA09g55460D, BnaC05g07330D, BnaC01g11140D, BnaA03g56170D, BnaC05g42550D, BNAC08G06300D, BnaCnng06010D, BnaA02g05620D, BnaC07g42090D, BnaC06g41880D, BnaC07g19060D, BnaCnng17970D, BnaC09g00180D, BnaAnng07160D, BnaC03g58620D, BnaA07g30480D, BnaAnng34950D,
BnaA09g39880D, BnaC05g43240D, BnaC01g24790D, BnaCnng47060D, BnaA06g05930D, BnaC07g23760D, BnaC01g02600D, BnaC07g35500D, BnaA03g35890D, BnaA07g28310D, BnaA10g09880D, BnaA05g22280D, BnaA01g03430D, BnaC05g02630D, BnaC01g22030D, BnaC02g22940D, BnaC03g21730D, BnaA03g28180D, BnaC01g21230D, BnaC08g46920D, BnaA08g18770D, BnaA02g20810D, BnaC02g04350D, BnaC04g46680D, BNAA05G22790D,
BnaC04g50830D, BnaCnng49640D, BnaC09g22800D, BnaA03g17980D, BnaC04g06880D, BnaA10g26030D, BnaC06g42710D, BNAA05G11940D, BNAA09G54510D, BnaA07g14920D, BnaCnng24550D, BnaCnng02480D, BNAC02G36680D, BnaC04g39490D, BnaA03g08880D, BnaA03g53100D, BnaCnng20990D, BnaC05g26670D, BnaC01g40800D, BnaA03g22810D, BnaCnng41160D, BnaA09g32500D, BnaA09g31070D, BnaC01g35050D, BnaC04g55260D,
BnaAnng04470D, BnaC02g46350D, BnaC07g40960D, BnaC08g14260D, BnaA08g10140D, BnaCnng23280D, BnaA03g17240D, BnaC07g31690D, BnaC03g62730D, BnaA09g31700D, BnaA09g41990D, BnaA07g29210D, BnaA09g02240D, BNAC01G16560D, BnaA03g42900D, BNAA06G10880D, BnaA02g33110D, BnaA03g18880D, BnaC09g06950D, BnaC01g16640D, BnaCnng05410D, BNAC07G20190D, BnaC01g02710D, BnaC09g03900D, BnaC01g04190D,
BnaA02g08240D, BnaA10g01430D, BnaC09g04220D, BnaA03g29730D, BnaC06g28640D, BnaA08g06590D, BnaC07g39280D, BnaC03g78020D, BnaC01g08180D, BnaCnng06760D, BnaA04g12200D, BnaC03g77310D, BnaA03g20130D, BnaC09g28140D, BnaA10g16400D, BnaAnng00620D, BnaA02g06190D, BnaA06g00710D, BnaC01g02050D, BnaA08g27160D, BnaA01g09570D, BnaA09g49280D, BnaC05g19680D, BnaAnng32060D, BnaCnng03380D,
BnaCnng10190D, BnaA04g02180D, BnaA03g19890D, BnaA06g24600D, BnaA02g06080D, BnaA04g20880D, BnaC07g23980D, BnaA07g26710D, BnaA03g48990D, BNAA09G18520D, BnaC09g11400D, BnaA07g19980D, BnaC02g45770D, BnaUnng02120D, BnaA01g21170D, BnaAnng29040D, BnaC06g20980D, BnaC06g38300D, BnaC08g37750D, BnaA02g29220D, BnaCnng51220D, BnaAnng10940D, BnaC09g28460D, BnaA07g26110D, BnaC01g34830D,
BnaAnng33550D, BnaA06g16330D, BnaA08g07320D, BnaA02g21310D, BnaA10g01420D, BnaC06g22470D, BnaA03g40260D, BnaA03g53300D, BnaA06g35170D, BnaC04g32100D, BNAC08G10120D, BnaA04g28940D, BnaC04g09720D, BnaA03g51450D, BnaA05g37140D, BnaA06g26930D, BnaC09g01880D, BnaCnng33980D, BnaA10g06200D, BnaA10g21890D, BnaA05g01230D, BnaCnng09950D, BnaC03g75620D, BnaC06g40100D, BnaC04g36250D,
BnaA06g30650D, BnaC03g59400D, BnaC04g53590D, BnaA07g29620D, BnaC04g03870D, BnaCnng39380D, BnaA10g13260D, BnaC08g21730D, BnaA04g19640D, BnaC05g20290D, BnaA03g21550D, BnaA06g39810D, BnaA05g05750D, BnaC02g45200D, BnaA03g16200D, BnaA03g54100D, BnaA06g15390D, BnaA10g02990D, BnaA09g48420D, BnaA04g00300D, BnaA06g03230D, BnaC07g12310D, BnaA01g09900D, BnaA06g21600D, BnaA06g02540D,
BnaCnng40590D, BnaA09g35390D, BnaA05g36180D, BnaC08g31560D, BnaA04g20570D, BnaC08g42450D, BnaCnng33590D, BnaC07g45210D, BnaAnng29150D, BnaA08g01380D, BnaC09g50790D, BnaA08g17000D, BnaAnng32110D, BnaC08g07710D, BnaA08g16360D, BnaC03g40470D, BnaA07g22690D, BnaA08g00070D, BnaC07g15040D, BnaC02g39920D, BnaC01g13570D, BnaA10g16420D, BnaA01g19850D, BnaA07g32790D, BnaA04g29240D,
BnaC08g41150D, BnaA03g50250D, BnaA07g20540D, BnaA06g03270D, BnaC09g43760D, BnaC03g00270D, BnaC01g32220D, BnaA02g30660D, BnaAnng04820D, BnaA07g00020D, BnaA09g14270D, BnaC09g04380D, BNAC06G15360D, BnaCnng72580D, BnaA10g06290D, BnaAnng01610D, BnaAnng14360D, BnaC02g34780D, BnaC03g41380D, BnaC04g43090D, BnaC03g24590D, BnaA01g00790D, BnaA09g11450D, BnaA05g08440D, BnaC06g12620D,
BnaC08g26970D, BnaC09g49160D, BNAC06G06210D, BnaC09g49880D, BnaA05g03390D, BnaC05g08530D, BnaC06g25110D, BnaA03g38530D, BnaA03g15660D, BnaC03g43210D, BnaC03g33230D, BnaCnng02400D, BnaA02g13070D, BnaA10g23720D, BnaC03g72110D, BnaC07g06810D, BnaA01g17960D, BnaA07g36140D, BnaA07g37140D, BnaCnng61810D, BnaC05g51010D, BnaC04g00030D, BnaCnng06360D, BnaC06g07930D, BnaC06g29890D,
BnaA10g01960D, BnaAnng25610D, BnaC04g14780D, BnaC07g27750D, BnaC03g27460D, BnaC04g07460D, BnaC06g16010D, BnaC09g47500D, BNAC07G18260D, BnaC02g02090D, BnaA03g57260D, BnaA05g24330D, BnaA04g12330D, BnaA05g25880D, BnaCnng26460D, BnaC01g10970D, BnaC04g12970D, BnaA03g29670D, BnaA04g05500D, BnaC09g09630D, BnaC03g23530D, BnaC06g18240D, BnaCnng22390D, BnaA02g08430D, BnaA03g50740D,
BnaC03g58080D, BnaA07g00360D, BnaA07g11650D, BnaA09g06930D, BnaA06g37530D, BnaCnng16890D, BnaC08g23770D, BnaA07g01530D, BnaAnng32640D, BnaCnng32900D, BnaC02g26930D, BnaC05g44450D, BnaC03g34110D, BnaA05g06050D, BnaA03g44040D, BnaC09g06040D, BnaA04g25390D, BnaA07g19640D, BnaA03g36770D, BnaC03g23260D, BnaA03g04680D, BnaC01g43250D, BnaA09g32770D, BnaA10g15980D, BnaC03g04400D,
BnaC05g09880D, BnaC05g02180D, BnaC07g28310D, BnaA06g40900D, BnaC08g37300D, BnaA07g15040D, BnaA09g10840D, BnaA10g13600D, BnaC03g52660D, BnaA05g37260D, BnaA06g35230D, BnaA08g31620D, BnaCnng04800D, BnaA09g27290D, BnaC05g24350D, BnaAnng11600D, BnaC08g25390D, BnaA01g17890D, BnaA05g21800D, BnaC04g25700D, BnaA06g00110D, BnaA05g25430D, BnaA07g36900D, BnaC03g76390D, BnaC08g09730D,
BnaA10g14440D, BnaA06g04920D, BnaC02g02210D, BnaA08g19560D, BnaC03g22880D, BnaA07g15470D, BNAA07G31730D, BnaC08g27350D, BnaC06g34300D, BnaA03g14740D, BnaA01g27930D, BnaA06g32360D, BnaA01g13330D, BnaC08g42230D, BnaA08g27670D, BnaC05g17480D, BNAC03G16100D, BnaA09g18950D, BnaC01g16100D, BnaC06g27840D, BnaC02g22490D, BnaA05g34560D, BnaC03g16200D, BnaC02g31260D, BnaCnng08000D,
BnaA09g48430D, BnaA03g52970D, BnaCnng20210D, BnaCnng48400D, BnaA08g25950D, BnaA03g27080D, BnaC06g31430D, BNAC01G21240D, BnaCnng26100D, BNAA01G25780D, BnaC07g12300D, BnaA08g16320D, BnaC03g35670D, BnaC09g17380D, BnaC05g49230D, BnaC03g15740D, BnaC03g38070D, BnaA05g03430D, BnaC03g73600D, BnaAnng05560D, BnaA02g15730D, BnaA06g09470D, BnaA06g29970D, BnaA09g04630D, BnaC08g32470D,
BnaC06g34330D, BnaA09g00700D, BnaA01g11230D, BNAC02G45840D, BnaC08g15900D, BnaA10g16990D, BnaCnng51910D, BnaCnng43160D, BnaCnng15750D, BnaC05g32990D, BnaCnng23270D, BnaAnng08460D, BnaC06g16340D, BnaA04g23940D, BnaA10g22530D, BnaC04g09840D, BnaC03g07270D, BnaA09g42920D, BnaA03g00580D, BnaC05g14550D, BnaA05g27710D, BnaAnng18530D, BnaCnng47570D, BnaA01g02270D, BnaC03g14020D,
BnaC09g47150D, BnaA07g06830D, BnaC06g31610D, BnaC03g16540D, BnaC02g39630D, BnaA05g27280D, BnaA05g15830D, BNAA01G05840D, BnaA05g26770D, BnaC09g27760D, BnaC06g35790D, BnaC06g13770D, BnaA03g34070D, BnaA01g15620D, BnaAnng17930D, BnaC04g09550D, BnaC05g27880D, BnaAnng20430D, BnaCnng42870D, BnaC06g03710D, BnaCnng41720D, BnaA09g15280D, BnaCnng31990D, BnaC05g28180D, BnaC03g31960D,
BnaA06g10870D, BNAC02G38210D, BnaC01g13490D, BnaA06g03960D, BnaCnng03440D, BnaA08g06840D, BnaA02g32060D, BnaA06g28760D, BnaC08g23280D, BnaC09g40260D, BnaC01g33100D, BnaA08g15480D, BnaA03g39760D, BnaA09g30760D, BnaC03g35020D, BnaA03g44840D, BnaA04g02270D, BnaC08g03830D, BNAA08G23180D, BnaCnng13750D, BnaC03g68290D, BnaA09g54430D, BNAA02G28660D, BnaC05g02150D, BnaCnng73390D,
BnaA05g03130D, BnaA03g05570D, BnaC03g20910D, BnaC04g02830D, BnaA07g07150D, BnaC09g53210D, BnaC03g71710D, BnaA08g15320D, BnaA10g17290D, BnaC03g06790D, BnaC05g08240D, BnaC06g36560D, BNAC02G29950D, BnaA01g03830D, BnaC08g44540D, BnaC01g28170D, BnaC08g23000D, BnaC03g72430D, BnaA09g34700D, BNAC08G31620D, BnaC04g48410D, BnaC01g29680D, BnaC03g14840D, BnaA08g25710D, BnaA07g03220D,
BnaC02g42500D, BnaC06g40210D, BnaC03g50010D, BnaC01g17150D, BnaC03g04150D, BnaA01g04020D, BnaA02g36950D, BNAC09G29020D, BnaA07g13190D, BnaC03g69060D, BnaA09g31570D, BnaC09g19380D, BnaA05g29840D, BnaC06g22710D, BnaA04g00380D, BnaC04g06780D, BnaC03g71970D, BnaC09g27720D, BnaA09g31610D, BnaC03g14640D, BNAA08G05640D, BnaA04g09950D, BnaA01g27810D, BNAA10G12240D, BnaA09g24390D,
BnaC07g01850D, BnaA04g19450D, BnaC08g44370D, BnaCnng25100D, BNAA02G17360D, BnaC05g09660D, BnaC05g00210D, BnaC06g23640D, BnaA02g33000D, BnaC05g17030D, BnaCnng54040D, BnaA08g20450D, BnaA02g36340D, BnaA09g05750D, BnaA06g13380D, BnaC02g43730D, BnaCnng74610D, BnaA03g06980D, BnaCnng41900D, BnaC03g46810D, BnaCnng29070D, BnaA10g09830D, BnaA04g12880D, BnaC01g21110D, BnaA01g25610D,
BnaA01g04970D, BnaC03g19860D, BNAC01G20740D, BnaAnng35070D, BNAANNG05680D, BnaA01g01870D, BnaA04g10560D, BnaA01g15630D, BnaCnng10040D, BnaA05g32800D, BnaC02g07290D, BnaC07g50930D, BnaA05g31140D, BnaCnng54500D, BnaCnng26300D, BnaAnng30790D, BnaC08g07380D, BnaA08g09780D, BnaA06g40520D, BnaC03g09690D, BnaC08g37740D, BnaA03g38380D, BnaC04g53910D, BnaA05g20270D, BnaC09g41630D,
BnaC02g06640D, BnaCnng18450D, BnaUnng02530D, BnaC03g27190D, BnaA09g56770D, BnaA10g24030D, BnaA04g06390D, BNAA04G24730D, BnaA10g07040D, BnaA03g20630D, BnaC08g24730D, BnaAnng27080D, BnaA03g52170D, BnaC04g55270D, BnaC03g38350D, BnaA04g16010D, BnaA05g10390D, BnaA05g12330D, BnaA09g09110D, BnaC05g05850D, BnaA01g22250D, BnaC03g17650D, BnaA06g35960D, BnaC09g21180D, BnaA01g07470D,
BnaA09g52610D, BnaCnng70250D, BnaC04g18840D, BnaC04g29800D, BnaA03g18990D, BnaA02g35110D, BnaC04g12280D, BnaA04g09990D, BNAA09G37170D, BnaC07g46600D, BnaA09g43110D, BnaC09g11410D, BnaC04g25920D, BnaA03g31190D, BnaC08g44550D, BnaC07g08810D, BnaA10g21180D, BnaC02g20910D, BnaA05g28690D, BnaA03g42970D, BnaC09g32900D, BnaA09g38570D, BnaA08g14440D, BnaA03g45970D, BnaA01g07920D,
BnaC01g01410D, BnaC04g07200D, BnaC01g16740D, BnaA03g37540D, BnaC03g23960D, BnaA10g24710D, BnaC04g26250D, BnaCnng01370D, BnaC01g01940D, BnaA06g40910D, BnaC08g14040D, BnaA04g24740D, BnaAnng25160D, BnaC09g30830D, BnaC09g04080D, BnaC05g34390D, BnaC03g18580D, BnaC04g17400D, BnaC05g42070D, BnaA09g43330D, BnaC07g36840D, BnaA03g36110D, BnaAnng38660D, BnaA08g26780D, BnaA05g27770D

Regulon: BnaA07g23270D targets
